Lipids in Pelagibaca bermudensis HTCC2601
Subsystem of EMBL GEMs Pelagibaca bermudensis HTCC2601, a genome-scale metabolic model of Pelagibaca bermudensis HTCC2601. It holds 5 reactions and 2 genes.
The model file names no subsystems; reactions are grouped by the subsystem or pathway that their identifiers have in BiGG, VMH, KEGG or MetaCyc, so a group may be only a fragment of its pathway.

reaction | equation | compartment | EC | gene rule | PMID
ACACT5r_1: Acetyl CoA C acyltransferase  decanoyl CoA | Acetyl-CoA + Decanoyl CoA <-> 3-Oxododecanoyl-CoA + CoA | cytosol | 2.3.1.16 | - | -
ACACT6r_1: Acetyl CoA C acyltransferase  dodecanoyl CoA | Acetyl-CoA + Dodecanoyl CoA n C120CoA <-> 3-Oxotetradecanoyl-CoA + CoA | cytosol | - | - | -
ACOAD20: Acyl CoA dehydrogenase  2 methylbutnoyl CoA | O2 + 2 2-Methylbutanoyl-CoA -> 2 H2O + 2 Trans-2-Methylbut-2-enoyl-CoA | cytosol | 1.3.99.2 | WP_040544660.1 | -
ACOAD4_1: Acyl CoA dehydrogenase  decanoyl CoA | NAD+ + Decanoyl CoA <-> Trans-Dec-2-enoyl-CoA + H+ + NADH | cytosol | 1.1.1, 1.3.99.3 | WP_007800922.1 or WP_040544660.1 | -
ACOAD5_1: Acyl CoA dehydrogenase  dodecanoyl CoA | NAD+ + Dodecanoyl CoA n C120CoA <-> H+ + NADH + Trans Dodec 2 enoyl CoA | cytosol | - | WP_007800922.1 or WP_040544660.1 | -

Genes: WP_040544660.1, WP_007800922.1